A KEGG organism pathway
Organism: Suttonella sp. R2A3 (Prokaryotes > Bacteria > other Gammaproteobacteria > Suttonella)
Projected from a reference pathway through KEGG orthologs, so not all of it need apply to this organism.

## Reaction sequence 1
Step 1: L-Glutamate => gamma-L-Glutamyl-L-cysteine. ATP + L-Glutamate + L-Cysteine <=> ADP + Orthophosphate + gamma-L-Glutamyl-L-cysteine (R00894, EC 6.3.2.2). Catalysed by glutamate---cysteine ligase: gshA (L0B52_05090).
Step 2: gamma-L-Glutamyl-L-cysteine => Glutathione. ATP + gamma-L-Glutamyl-L-cysteine + Glycine <=> ADP + Orthophosphate + Glutathione (R00497, EC 6.3.2.3). Catalysed by glutathione synthase: gshB (L0B52_05085).

## Further reactions
* 5-Oxoproline => L-Glutamate. ATP + 5-Oxoproline + 2 H2O <=> ADP + Orthophosphate + L-Glutamate (R00251, EC 3.5.2.9). Catalysed by 5-oxoprolinase (ATP-hydrolysing) subunit A: L0B52_02205.
* NADPH + Glutathione disulfide => NADP+ + Glutathione. 2 Glutathione + NADP+ <=> Glutathione disulfide + NADPH + H+ (R00115, EC 1.8.1.7). Catalysed by glutathione reductase (NADPH): gorA (L0B52_03315).
* Glutathione => Cys-Gly + L-Glutamate. Glutathione + H2O <=> Cys-Gly + L-Glutamate (R00494, EC 3.4.19.13). Catalysed by gamma-glutamyltranspeptidase / glutathione hydrolase: ggt (L0B52_01700).
* Cys-Gly => Glycine + L-Cysteine. Cys-Gly + H2O <=> L-Cysteine + Glycine (R00899, EC 3.4.11.1, 3.4.11.2, 3.4.13.-). Catalysed by leucyl aminopeptidase: L0B52_06450; aminopeptidase N: pepN (L0B52_04470); dipeptidase D: L0B52_02090.
* Glutathione + L-Amino acid => (5-L-Glutamyl)-L-amino acid + Cys-Gly. Glutathione + L-Amino acid <=> Cys-Gly + (5-L-Glutamyl)-L-amino acid (R01262, EC 2.3.2.2). Catalysed by gamma-glutamyltranspeptidase / glutathione hydrolase: ggt.
* RX + Glutathione => R-S-Glutathione. RX + Glutathione <=> Halide + R-S-Glutathione (R03522, EC 2.5.1.18). Catalysed by glutathione S-transferase: L0B52_03125, L0B52_07325.
* R-S-Glutathione => R-S-Cysteinylglycine + L-Glutamate. R-S-Glutathione + H2O <=> R-S-Cysteinylglycine + L-Glutamate (R03916, EC 2.3.2.2). Catalysed by gamma-glutamyltranspeptidase / glutathione hydrolase: ggt.
* R-S-Cysteinylglycine => S-Substituted L-cysteine + Glycine. R-S-Cysteinylglycine + H2O <=> S-Substituted L-cysteine + Glycine (R04951, EC 3.4.11.1, 3.4.11.2, 3.4.13.-). Catalysed by leucyl aminopeptidase: L0B52_06450; aminopeptidase N: pepN; dipeptidase D: L0B52_02090.
* NADP+ => NADPH. Isocitrate + NADP+ <=> 2-Oxoglutarate + CO2 + NADPH + H+ (R00267, EC 1.1.1.42). Catalysed by isocitrate dehydrogenase: icd (L0B52_09220).

The pathway described above: Glutathione metabolism - Suttonella sp. R2A3
KEGG pathway sutr00480
Class: Metabolism > Metabolism of other amino acids

## Modules complete in this genome
* Glutathione biosynthesis, glutamate => glutathione (M00118)
